# Predicted complex ETNPPL-FAM204A-TNFAIP6-TXNDC16
Organism: Homo sapiens
Complex Portal accession: CPX-19218

Components:
TNFAIP6 (Tumor necrosis factor-inducible gene 6 protein, UniProt P98066)
ETNPPL (Ethanolamine-phosphate phospho-lyase, UniProt Q8TBG4)
FAM204A (Protein FAM204A, UniProt Q9H8W3)
TXNDC16 (Thioredoxin domain-containing protein 16, UniProt Q9P2K2)

hu.MAP: huMAP3_05679.1
Evidence: machine learning method evidence used in automatic assertion (ECO:0008004)